External stimuli response > light > UV-A/blue light > phototropin-mediated photoperception
Trochodendron aralioides, MapMan bin assignment (PLAZA 5.0)

Identifier: 26.1.2.2
Parent bin: External stimuli response > light > UV-A/blue light
Child terms with annotated genes: External stimuli response > light > UV-A/blue light > phototropin-mediated photoperception > phototropin photoreceptor (3); External stimuli response > light > UV-A/blue light > phototropin-mediated photoperception > regulator kinase (BLUS) (1); External stimuli response > light > UV-A/blue light > phototropin-mediated photoperception > phototropin signalling factor (PKS) (5); External stimuli response > light > UV-A/blue light > phototropin-mediated photoperception > phototropin signalling factor (RPT2) (2)

External stimuli response > light > UV-A/blue light > phototropin-mediated photoperception > phototropin photoreceptor (3):
- TAR376G1082
- TAR381G0168
- TAR623G0204

External stimuli response > light > UV-A/blue light > phototropin-mediated photoperception > regulator kinase (BLUS) (1):
TAR365G0783

External stimuli response > light > UV-A/blue light > phototropin-mediated photoperception > phototropin signalling factor (PKS) (5):
TAR371G1053, TAR561G0001, TAR622G0471, TAR622G1009, TAR629G0269

External stimuli response > light > UV-A/blue light > phototropin-mediated photoperception > phototropin signalling factor (RPT2) (2):
TAR636G2743, TAR636G1853
